A KEGG organism pathway
Organism: Tessaracoccus lacteus (Prokaryotes > Bacteria > Actinomycetota > Tessaracoccus)
Projected from a reference pathway through KEGG orthologs, so not all of it need apply to this organism.
Only part of this genome's gene assignments is listed here.

Genes:
- mnmA (QH948_07680): tRNA-uridine 2-sulfurtransferase [K00566; EC 2.8.1.13]

This pathway is Sulfur relay system - Tessaracoccus lacteus.
KEGG pathway tls04122
Class: Genetic Information Processing > Folding, sorting and degradation
